# Pyrimidine metabolism - Serratia rhizosphaerae
KEGG pathway srhz00240
Organism: Serratia rhizosphaerae (Prokaryotes > Bacteria > Enterobacteria > Serratia)
Projected from a reference pathway through KEGG orthologs, so not all of it need apply to this organism.
Class: Metabolism > Nucleotide metabolism

De novo pyrimidine biosynthesis, glutamine (+ PRPP) => UMP (module M00051, complete in this genome)
1) L-Glutamine => Carbamoyl phosphate. 2 ATP + L-Glutamine + HCO3- + H2O <=> 2 ADP + Orthophosphate + L-Glutamate + Carbamoyl phosphate (R00575, EC 6.3.5.5). Catalysed by carbamoyl-phosphate synthase large subunit: carB (FO014_06645); carbamoyl-phosphate synthase small subunit: carA (FO014_06650).
2) Carbamoyl phosphate => N-Carbamoyl-L-aspartate. Carbamoyl phosphate + L-Aspartate <=> Orthophosphate + N-Carbamoyl-L-aspartate (R01397, EC 2.1.3.2). Catalysed by aspartate carbamoyltransferase catalytic subunit: pyrB (FO014_07700); aspartate carbamoyltransferase regulatory subunit: pyrI (FO014_07705).
3) N-Carbamoyl-L-aspartate <=> (S)-Dihydroorotate. (S)-Dihydroorotate + H2O <=> N-Carbamoyl-L-aspartate (R01993, EC 3.5.2.3). Catalysed by dihydroorotase: pyrC (FO014_00795), FO014_12460.
4) (S)-Dihydroorotate <=> Orotate. (S)-Dihydroorotate + Quinone <=> Orotate + Hydroquinone (R01868, EC 1.3.5.2). Catalysed by dihydroorotate dehydrogenase: pyrD (FO014_01870).
5) Orotate + 5-Phospho-alpha-D-ribose 1-diphosphate <=> Orotidine 5'-phosphate. Orotidine 5'-phosphate + Diphosphate <=> Orotate + 5-Phospho-alpha-D-ribose 1-diphosphate (R01870, EC 2.4.2.10). Catalysed by orotate phosphoribosyltransferase: pyrE (FO014_10475).
6) Orotidine 5'-phosphate => UMP. Orotidine 5'-phosphate <=> UMP + CO2 (R00965, EC 4.1.1.23). Catalysed by orotidine-5'-phosphate decarboxylase: pyrF (FO014_21215).

Pyrimidine deoxyribonucleotide biosynthesis, UDP => dTTP (module M00938, complete in this genome)
1) UDP => dUDP. dUDP + Thioredoxin disulfide + H2O <=> Thioredoxin + UDP (R02018, EC 1.17.4.1). Catalysed by ribonucleoside-diphosphate reductase alpha chain: nrdE (FO014_16010), nrdA (FO014_18020); ribonucleoside-diphosphate reductase beta chain: nrdF (FO014_16005), nrdB (FO014_18015).
2) dUDP <=> dUTP. ATP + dUDP <=> ADP + dUTP (R02331, EC 2.7.4.6). Catalysed by nucleoside-diphosphate kinase: FO014_16400.
3) dUTP => dUMP. dUTP + H2O <=> dUMP + Diphosphate (R02100, EC 3.6.1.23). Catalysed by dUTP diphosphatase: FO014_10485.
4) dUMP => dTMP. dUMP + 5,10-Methylenetetrahydrofolate <=> Dihydrofolate + dTMP (R02101, EC 2.1.1.45). Catalysed by thymidylate synthase: thyA (FO014_15515).
5) dTMP => dTDP. ATP + dTMP <=> ADP + dTDP (R02094, EC 2.7.4.9). Catalysed by dTMP kinase: FO014_00715.
6) dTDP <=> dTTP. ATP + dTDP <=> ADP + dTTP (R02093, EC 2.7.4.6). Catalysed by nucleoside-diphosphate kinase: FO014_16400.

Pyrimidine ribonucleotide biosynthesis, UMP => UDP/UTP,CDP/CTP (module M00052, complete in this genome)
1) UMP <=> UDP. ATP + UMP <=> ADP + UDP (R00158, EC 2.7.4.22). Catalysed by uridylate kinase: pyrH (FO014_15700).
2) UDP <=> UTP. ATP + UDP <=> ADP + UTP (R00156, EC 2.7.4.6). Catalysed by nucleoside-diphosphate kinase: FO014_16400.
3) UTP => CTP. ATP + UTP + Ammonia <=> ADP + Orthophosphate + CTP (R00571, EC 6.3.4.2). Catalysed by CTP synthase: pyrG (FO014_06075). Alternatively: ATP + UTP + L-Glutamine + H2O <=> ADP + Orthophosphate + CTP + L-Glutamate (R00573, EC 6.3.4.2). Catalysed by CTP synthase: pyrG.
4) CTP <=> CDP. ATP + CDP <=> ADP + CTP (R00570, EC 2.7.4.6). Catalysed by nucleoside-diphosphate kinase: FO014_16400.

Deoxyribonucleotide biosynthesis, ADP/GDP/CDP/UDP => dATP/dGTP/dCTP/dUTP (module M00053, complete in this genome)
1) ADP => dADP. dADP + Thioredoxin disulfide + H2O <=> Thioredoxin + ADP (R02017, EC 1.17.4.1). Catalysed by ribonucleoside-diphosphate reductase alpha chain: nrdE, nrdA; ribonucleoside-diphosphate reductase beta chain: nrdF, nrdB.
2) dADP => dATP. ATP + dADP <=> ADP + dATP (R01137, EC 2.7.4.6). Catalysed by nucleoside-diphosphate kinase: FO014_16400.
3) New starting compound: GDP => dGDP. dGDP + Thioredoxin disulfide + H2O <=> GDP + Thioredoxin (R02019, EC 1.17.4.1). Catalysed by ribonucleoside-diphosphate reductase alpha chain: nrdE, nrdA; ribonucleoside-diphosphate reductase beta chain: nrdF, nrdB.
4) dGDP => dGTP. ATP + dGDP <=> ADP + dGTP (R01857, EC 2.7.4.6). Catalysed by nucleoside-diphosphate kinase: FO014_16400.
5) New starting compound: CDP => dCDP. dCDP + Thioredoxin disulfide + H2O <=> Thioredoxin + CDP (R02024, EC 1.17.4.1). Catalysed by ribonucleoside-diphosphate reductase alpha chain: nrdE, nrdA; ribonucleoside-diphosphate reductase beta chain: nrdF, nrdB.
6) dCDP <=> dCTP. ATP + dCDP <=> ADP + dCTP (R02326, EC 2.7.4.6). Catalysed by nucleoside-diphosphate kinase: FO014_16400.
7) New starting compound: UDP => dUDP. Reaction R02018 (nrdE, nrdA, nrdF, nrdB), as in step 1 of module M00938.
8) dUDP <=> dUTP. Reaction R02331 (FO014_16400), as in step 2 of module M00938.

Further reactions
  5,6-Dihydrouracil <=> 3-Ureidopropionate. 5,6-Dihydrouracil + H2O <=> 3-Ureidopropionate (R02269, EC 3.5.2.2). Catalysed by dihydropyrimidinase: hydA (FO014_06510).
  (R)-5,6-Dihydrothymine <=> (R)-3-Ureidoisobutyrate. (R)-5,6-Dihydrothymine + H2O <=> (R)-3-Ureidoisobutyrate (R03055, EC 3.5.2.2). Catalysed by dihydropyrimidinase: hydA.
  3-Oxopropanoate => 3-Hydroxypropanoate. 3-Hydroxypropanoate + NADP+ <=> 3-Oxopropanoate + NADPH + H+ (R09289, EC 1.1.1.-). Catalysed by 3-hydroxy acid dehydrogenase / malonic semialdehyde reductase: ydfG (FO014_21490).
  Uracil => UMP. UMP + Diphosphate <=> Uracil + 5-Phospho-alpha-D-ribose 1-diphosphate (R00966, EC 2.4.2.9). Catalysed by uracil phosphoribosyltransferase: FO014_16850.
  UMP => Uridine. UMP + H2O <=> Uridine + Orthophosphate (R00963, EC 3.1.3.5). Catalysed by 5'-nucleotidase: FO014_04220; 5'/3'-nucleotidase: surE (FO014_05920), surE (FO014_07350); 5'-nucleotidase / UDP-sugar diphosphatase: FO014_04570.
  Uridine => UMP. ATP + Uridine <=> ADP + UMP (R00964, EC 2.7.1.48). Catalysed by uridine kinase: FO014_02615.
  UMP => Uracil. UMP + H2O <=> Uracil + D-Ribose 5-phosphate (R12955, EC 3.2.2.10). Catalysed by pyrimidine/purine-5'-nucleotide nucleosidase: FO014_15635.
  Uridine => UMP. UTP + Uridine <=> UDP + UMP (R00967). Catalysed by uridine kinase: FO014_02615.
  Uridine => UMP. GTP + Uridine <=> GDP + UMP (R00968, EC 2.7.1.48). Catalysed by uridine kinase: FO014_02615.
  Uridine => UMP. ITP + Uridine <=> IDP + UMP (R00970). Catalysed by uridine kinase: FO014_02615.
  Uridine => Uracil. Uridine + H2O <=> Uracil + D-Ribose (R01080, EC 3.2.2.3, 3.2.2.8). Catalysed by pyrimidine-specific ribonucleoside hydrolase: rihA (FO014_04310).
  Uridine <=> Uracil. Uridine + Orthophosphate <=> Uracil + alpha-D-Ribose 1-phosphate (R01876, EC 2.4.2.2, 2.4.2.3). Catalysed by uridine phosphorylase: FO014_05140, FO014_08800; purine/pyrimidine-nucleoside phosphorylase: ppnP (FO014_05090).
  Uridine => UMP. dGTP + Uridine <=> dGDP + UMP (R01880). Catalysed by uridine kinase: FO014_02615.
  Uridine => UMP. dTTP + Uridine <=> dTDP + UMP (R02097). Catalysed by uridine kinase: FO014_02615.
  Uridine => UMP. dCTP + Uridine <=> dCDP + UMP (R02327). Catalysed by uridine kinase: FO014_02615.
  Uridine => UMP. dUTP + Uridine <=> dUDP + UMP (R02332). Catalysed by uridine kinase: FO014_02615.
  dUMP => dUDP. ATP + dUMP <=> ADP + dUDP (R02098, EC 2.7.4.9). Catalysed by dTMP kinase: FO014_00715.
  dUMP => Deoxyuridine. dUMP + H2O <=> Deoxyuridine + Orthophosphate (R02102, EC 3.1.3.5, 3.1.3.89). Catalysed by 5'-nucleotidase: FO014_04220; 5'/3'-nucleotidase: surE; 5'-nucleotidase: FO014_00480; 5'-deoxynucleotidase: FO014_17835; 5'-nucleotidase / UDP-sugar diphosphatase: FO014_04570.
  Deoxyuridine => dUMP. ATP + Deoxyuridine <=> ADP + dUMP (R02099, EC 2.7.1.21). Catalysed by thymidine kinase: FO014_20960.
  Deoxyuridine <=> Uracil. Deoxyuridine + Orthophosphate <=> Uracil + 2-Deoxy-D-ribose 1-phosphate (R02484, EC 2.4.2.3, 2.4.2.4). Catalysed by uridine phosphorylase: FO014_05140, FO014_08800; thymidine phosphorylase: deoA (FO014_06875).
  dTMP => Thymidine. dTMP + H2O <=> Thymidine + Orthophosphate (R01569, EC 3.1.3.5, 3.1.3.89). Catalysed by 5'-nucleotidase: FO014_04220; 5'/3'-nucleotidase: surE; 5'-nucleotidase: FO014_00480; 5'-deoxynucleotidase: FO014_17835; 5'-nucleotidase / UDP-sugar diphosphatase: FO014_04570.
  Thymidine => dTMP. ATP + Thymidine <=> ADP + dTMP (R01567, EC 2.7.1.21). Catalysed by thymidine kinase: FO014_20960.
  dTMP => Thymine. dTMP + H2O <=> Thymine + 2-Deoxy-D-ribose 1-phosphate (R12956, EC 3.2.2.10). Catalysed by pyrimidine/purine-5'-nucleotide nucleosidase: FO014_15635.
  Thymidine <=> Thymine + 2-Deoxy-D-ribose 1-phosphate. Thymidine + Orthophosphate <=> Thymine + 2-Deoxy-D-ribose 1-phosphate (R01570, EC 2.4.2.2, 2.4.2.4). Catalysed by thymidine phosphorylase: deoA; purine/pyrimidine-nucleoside phosphorylase: ppnP.
  dTTP => dTMP. dTTP + H2O <=> dTMP + Diphosphate (R11323, EC 3.6.1.9, 3.6.1.-). Catalysed by nucleoside triphosphate diphosphatase: mazG (FO014_06080); nucleoside triphosphate pyrophosphatase: FO014_12350.
  UTP => UMP. UTP + H2O <=> UMP + Diphosphate (R00662, EC 3.6.1.9, 3.6.1.-). Catalysed by nucleoside triphosphate diphosphatase: mazG; nucleoside triphosphate pyrophosphatase: FO014_12350; UTP pyrophosphatase: FO014_12825.
  UTP => dUTP. UTP + Formate <=> dUTP + CO2 + H2O (R11635, EC 1.1.98.6). Catalysed by ribonucleoside-triphosphate reductase (formate): nrdD (FO014_07745).
  CTP => CMP. CTP + H2O <=> CMP + Diphosphate (R00515, EC 3.6.1.65, 3.6.1.9, 3.6.1.-). Catalysed by nucleoside triphosphate diphosphatase: mazG; nucleoside triphosphate pyrophosphatase: FO014_12350; (d)CTP diphosphatase: FO014_20885.
  CMP => Cytosine. CMP + H2O <=> Cytosine + D-Ribose 5-phosphate (R00510, EC 3.2.2.10). Catalysed by pyrimidine/purine-5'-nucleotide nucleosidase: FO014_15635.
  Cytosine => Uracil. Cytosine + H2O <=> Uracil + Ammonia (R00974, EC 3.5.4.1). Catalysed by cytosine/creatinine deaminase: FO014_11425.
  Cytosine <=> Cytidine. Cytidine + Orthophosphate <=> Cytosine + alpha-D-Ribose 1-phosphate (R02296, EC 2.4.2.2). Catalysed by purine/pyrimidine-nucleoside phosphorylase: ppnP.
  Cytidine => CMP. ATP + Cytidine <=> ADP + CMP (R00513, EC 2.7.1.48). Catalysed by uridine kinase: FO014_02615.
  CMP => Cytidine. CMP + H2O <=> Cytidine + Orthophosphate (R00511, EC 3.1.3.5). Catalysed by 5'-nucleotidase: FO014_04220; 5'/3'-nucleotidase: surE; 5'-nucleotidase / UDP-sugar diphosphatase: FO014_04570.
  Cytidine => CMP. UTP + Cytidine <=> UDP + CMP (R00516). Catalysed by uridine kinase: FO014_02615.
  CMP <=> CDP. ATP + CMP <=> ADP + CDP (R00512, EC 2.7.4.25). Catalysed by CMP/dCMP kinase: FO014_02040.
  dCTP => dCMP. dCTP + H2O <=> dCMP + Diphosphate (R01668, EC 3.6.1.65). Catalysed by (d)CTP diphosphatase: FO014_20885.
  dCMP => Deoxycytidine. dCMP + H2O <=> Deoxycytidine + Orthophosphate (R01664, EC 3.1.3.5, 3.1.3.89). Catalysed by 5'-nucleotidase: FO014_04220; 5'/3'-nucleotidase: surE; 5'-nucleotidase: FO014_00480; 5'-deoxynucleotidase: FO014_17835; 5'-nucleotidase / UDP-sugar diphosphatase: FO014_04570.
  dCMP <=> dCDP. ATP + dCMP <=> ADP + dCDP (R01665, EC 2.7.4.25). Catalysed by CMP/dCMP kinase: FO014_02040.
  2'-Deoxy-5-hydroxymethylcytidine-5'-diphosphate => 2'-Deoxy-5-hydroxymethylcytidine-5'-triphosphate. 2'-Deoxy-5-hydroxymethylcytidine-5'-diphosphate + ATP <=> 2'-Deoxy-5-hydroxymethylcytidine-5'-triphosphate + ADP (R00139, EC 2.7.4.6). Catalysed by nucleoside-diphosphate kinase: FO014_16400.
  Deoxycytidine => Deoxyuridine. Deoxycytidine + H2O <=> Deoxyuridine + Ammonia (R02485, EC 3.5.4.5). Catalysed by cytidine deaminase: cdd (FO014_02650).
  dCTP => dUTP. dCTP + H2O <=> dUTP + Ammonia (R02325, EC 3.5.4.13). Catalysed by dCTP deaminase: FO014_02610.
  Cytidine => CMP. GTP + Cytidine <=> GDP + CMP (R00517, EC 2.7.1.48). Catalysed by uridine kinase: FO014_02615.
  Cytidine => CMP. dATP + Cytidine <=> dADP + CMP (R01548). Catalysed by uridine kinase: FO014_02615.
  Cytidine => Uridine. Cytidine + H2O <=> Uridine + Ammonia (R01878, EC 3.5.4.5). Catalysed by cytidine deaminase: cdd.
  Cytidine => CMP. dGTP + Cytidine <=> dGDP + CMP (R02091). Catalysed by uridine kinase: FO014_02615.
  Cytidine => Cytosine. Cytidine + H2O <=> Cytosine + D-Ribose (R02137, EC 3.2.2.8). Catalysed by pyrimidine-specific ribonucleoside hydrolase: rihA.
  Cytidine => CMP. dCTP + Cytidine <=> dCDP + CMP (R02371). Catalysed by uridine kinase: FO014_02615.
  Cytidine => CMP. dUTP + Cytidine <=> dUDP + CMP (R02372). Catalysed by uridine kinase: FO014_02615.
  CTP => dCTP. CTP + Formate <=> dCTP + CO2 + H2O (R11636, EC 1.1.98.6). Catalysed by ribonucleoside-triphosphate reductase (formate): nrdD.
  5-Methylcytosine => Thymine. 5-Methylcytosine + H2O <=> Thymine + Ammonia (R01411, EC 3.5.4.1). Catalysed by cytosine/creatinine deaminase: FO014_11425.
  2',3'-Cyclic UMP => 3'-UMP. 2',3'-Cyclic UMP + H2O <=> 3'-UMP (R03538, EC 3.1.4.16). Catalysed by 2',3'-cyclic-nucleotide 2'-phosphodiesterase / 3'-nucleotidase: FO014_08140, FO014_11065, FO014_14380.
  3'-UMP => Uridine. 3'-UMP + H2O <=> Uridine + Orthophosphate (R01877, EC 3.1.3.6). Catalysed by 2',3'-cyclic-nucleotide 2'-phosphodiesterase / 3'-nucleotidase: FO014_08140, FO014_11065, FO014_14380; 5'/3'-nucleotidase: surE.
  2',3'-Cyclic CMP => 3'-CMP. 2',3'-Cyclic CMP + H2O <=> 3'-CMP (R03929, EC 3.1.4.16). Catalysed by 2',3'-cyclic-nucleotide 2'-phosphodiesterase / 3'-nucleotidase: FO014_08140, FO014_11065, FO014_14380.
  3'-CMP => Cytidine. 3'-CMP + H2O <=> Cytidine + Orthophosphate (R02370, EC 3.1.3.6). Catalysed by 2',3'-cyclic-nucleotide 2'-phosphodiesterase / 3'-nucleotidase: FO014_08140, FO014_11065, FO014_14380; 5'/3'-nucleotidase: surE.

Modules complete in this genome
  De novo pyrimidine biosynthesis, glutamine (+ PRPP) => UMP (M00051)
  Pyrimidine ribonucleotide biosynthesis, UMP => UDP/UTP,CDP/CTP (M00052)
  Deoxyribonucleotide biosynthesis, ADP/GDP/CDP/UDP => dATP/dGTP/dCTP/dUTP (M00053)
  Pyrimidine deoxyribonucleotide biosynthesis, UDP => dTTP (M00938)
